# Coenzyme metabolism > tetrahydrofolate metabolism > folyl-polyglutamate synthetase

Organism: Lotus japonicus
Source: MapMan bin assignment (PLAZA 5.0)

Genes assigned to this bin (3):
- Lj5g0016803
- Lj6g0027495
- LjContig00141g0013846

Identifier: 7.5.6
Parent bin: Coenzyme metabolism > tetrahydrofolate metabolism
